Pedobacter steynii DX4

Carbohydrate-active enzymes of this genome, by CAZy family (locus or protein name [GenBank protein]).
Taxonomy ID: 430522
Lineage: cellular organisms; Bacteria; Pseudomonadati; FCB group; Bacteroidota/Chlorobiota group; Bacteroidota; Sphingobacteriia; Sphingobacteriales; Sphingobacteriaceae; Pedobacter
Glycoside Hydrolases (GH) in 155 proteins; GlycosylTransferases (GT) in 67 proteins; Polysaccharide Lyases (PL) in 11 proteins; Carbohydrate Esterases (CE) in 7 proteins; Carbohydrate-Binding Modules (CBM) in 20 proteins

GH1
  BFS30_12870 [AOM77995.1]
  BFS30_22355 [AOM79656.1]
GH2
  BFS30_11650 [AOM77770.1]
  BFS30_21725 [AOM80946.1]
  BFS30_13545 [AOM80779.1]
  BFS30_13495 [AOM80777.1]
  BFS30_09260 [AOM77333.1]
  BFS30_26945 [AOM80476.1]
  BFS30_01175 [AOM75904.1]
  BFS30_18115 [AOM78916.1]
  BFS30_02980 [AOM80607.1]
  BFS30_09255 [AOM77332.1]
  BFS30_03720 [AOM76340.1]
GH3
  BFS30_08520 [AOM77197.1]
  BFS30_13165 [AOM78044.1]
  BFS30_08080 [AOM77128.1]
  BFS30_09280 [AOM77337.1]
  BFS30_05900 [AOM76734.1]
  BFS30_14575 [AOM80796.1]
GH5
  BFS30_09240 [AOM80706.1]
GH5+CBM6
  BFS30_02595 [AOM80596.1]
GH9+CEnc
  BFS30_05470 [AOM76655.1]
GH13
  BFS30_12485 [AOM77921.1]
  BFS30_12470 [AOM77918.1]
  BFS30_03340 [AOM76273.1]
GH16
  BFS30_21520 [AOM79509.1]
  BFS30_21090 [AOM79435.1]
GH16+CBM92
  BFS30_16320 [AOM78605.1]
GH18
  BFS30_10240 [AOM77513.1]
  BFS30_04620 [AOM76499.1]
  BFS30_00065 [AOM75707.1]
  BFS30_00070 [AOM80541.1]
  BFS30_04615 [AOM76498.1]
  BFS30_02815 [AOM76190.1]
  BFS30_23010 [AOM80967.1]
GH18+CBM13
  BFS30_19565 [AOM79172.1]
GH18+CBM92
  BFS30_22610 [AOM79703.1]
GH20
  BFS30_18900 [AOM79056.1]
  BFS30_04375 [AOM76459.1]
  BFS30_17550 [AOM80849.1]
  BFS30_23255 [AOM79822.1]
  BFS30_20855 [AOM79401.1]
  BFS30_00725 [AOM75821.1]
  BFS30_16815 [AOM80831.1]
  BFS30_14160 [AOM80788.1]
  BFS30_23285 [AOM80972.1]
  BFS30_06980 [AOM76934.1]
  BFS30_14155 [AOM78213.1]
  BFS30_08000 [AOM77113.1]
  BFS30_00460 [AOM75773.1]
GH23
  BFS30_12255 [AOM77877.1]
GH23+CBM50
  BFS30_07100 [AOM76957.1]
GH25
  BFS30_02275 [AOM76097.1]
GH26+GH26
  BFS30_15350 [AOM78433.1]
GH27
  BFS30_21025 [AOM79427.1]
GH28
  BFS30_00180 [AOM75726.1]
  BFS30_07445 [AOM80678.1]
GH29
  BFS30_13475 [AOM78095.1]
  BFS30_18150 [AOM78922.1]
  BFS30_08515 [AOM77196.1]
  BFS30_18135 [AOM78919.1]
  BFS30_06720 [AOM80667.1]
  BFS30_25410 [AOM80206.1]
  BFS30_21590 [AOM79521.1]
  BFS30_17560 [AOM78820.1]
  BFS30_00475 [AOM75776.1]
  BFS30_15105 [AOM78387.1]
  BFS30_15480 [AOM78454.1]
  BFS30_10165 [AOM77499.1]
  BFS30_19500 [AOM79162.1]
  BFS30_02985 [AOM76216.1]
  BFS30_15320 [AOM78428.1]
GH29+CBM32
  BFS30_03135 [AOM80612.1]
GH30
  BFS30_02600 [AOM76151.1]
  BFS30_13160 [AOM78043.1]
  BFS30_21115 [AOM80930.1]
  BFS30_03450 [AOM76294.1]
GH30+CBM92
  BFS30_16315 [AOM78604.1]
GH31
  BFS30_18125 [AOM80860.1]
  BFS30_20975 [AOM79418.1]
  BFS30_10090 [AOM77486.1]
  BFS30_09275 [AOM77336.1]
  BFS30_21280 [AOM79468.1]
GH31+CBM32
  BFS30_17250 [AOM80840.1]
GH32
  BFS30_09405 [AOM77361.1]
  BFS30_09410 [AOM77362.1]
GH35
  BFS30_21120 [AOM79440.1]
GH35+CBM32
  BFS30_03570 [AOM76315.1]
GH36
  BFS30_03740 [AOM76342.1]
  BFS30_03745 [AOM76343.1]
  BFS30_00195 [AOM80546.1]
GH37
  BFS30_07430 [AOM77014.1]
GH42
  BFS30_09265 [AOM77334.1]
GH43
  BFS30_21045 [AOM80926.1]
  BFS30_08090 [AOM77130.1]
  BFS30_15745 [AOM78501.1]
  BFS30_20845 [AOM79399.1]
  BFS30_20880 [AOM80919.1]
GH43+CBM91
  BFS30_09250 [AOM80707.1]
GH43+GH43
  BFS30_21055 [AOM79431.1]
GH51
  BFS30_21050 [AOM79430.1]
  BFS30_21170 [AOM79449.1]
GH63
  BFS30_13500 [AOM80778.1]
GH65
  BFS30_12480 [AOM77920.1]
GH73+CBM50
  BFS30_04915 [AOM76553.1]
  BFS30_04920 [AOM76554.1]
GH76
  BFS30_20935 (fragment) [AOM80923.1]
GH78
  BFS30_02165 [AOM76075.1]
  BFS30_22000 [AOM79592.1]
  BFS30_03670 [AOM76333.1]
GH88
  BFS30_18140 [AOM78920.1]
  BFS30_17525 [AOM80847.1]
GH89
  BFS30_03565 [AOM76314.1]
  BFS30_20875 [AOM80918.1]
GH92
  BFS30_00075 [AOM80542.1]
  BFS30_25850 [AOM80284.1]
  BFS30_23660 [AOM79893.1]
  BFS30_04070 [AOM76400.1]
  BFS30_03680 [AOM76334.1]
  BFS30_02440 [AOM80590.1]
GH95
  BFS30_18050 [AOM80858.1]
  BFS30_18120 [AOM78917.1]
  BFS30_00445 [AOM80552.1]
  BFS30_18045 [AOM80857.1]
  BFS30_03750 [AOM76344.1]
GH97
  BFS30_15455 [AOM78449.1]
GH105
  BFS30_11975 [AOM77826.1]
GH109
  BFS30_18060 [AOM78906.1]
  BFS30_21295 [AOM79471.1]
  BFS30_22965 [AOM79770.1]
GH110
  BFS30_25250 [AOM80177.1]
GH116
  BFS30_02825 [AOM76191.1]
GH117
  BFS30_02835 [AOM80601.1]
GH125
  BFS30_06975 [AOM76933.1]
GH127
  BFS30_21140 [AOM79444.1]
GH130
  BFS30_02005 [AOM76044.1]
  BFS30_01910 [AOM76025.1]
  BFS30_22290 [AOM80960.1]
  BFS30_02865 [AOM76197.1]
GH136
  BFS30_13540 [AOM78105.1]
GH136+CBM96
  BFS30_24940 [AOM80121.1]
GH144
  BFS30_08100 [AOM77132.1]
GH146
  BFS30_21150 [AOM79445.1]
GH154
  BFS30_17555 [AOM78819.1]
  BFS30_06965 [AOM76932.1]
GH158
  BFS30_15355 [AOM80806.1]
GH171
  BFS30_03195 [AOM76251.1]
  BFS30_03815 [AOM76356.1]
GH177
  BFS30_15330 [AOM78429.1]
  BFS30_14510 [AOM78277.1]
GH194
  BFS30_03975 [AOM76384.1]
GHnc
  BFS30_16880 [AOM78701.1]
  BFS30_24970 [AOM81008.1]
GT1
  BFS30_15780 [AOM78508.1]
  BFS30_06645 [AOM76874.1]
  BFS30_15775 [AOM78507.1]
GT2
  BFS30_09950 [AOM77464.1]
  BFS30_25135 [AOM80154.1]
  BFS30_23710 [AOM80982.1]
  BFS30_25230 [AOM80173.1]
  BFS30_14970 [AOM78365.1]
  BFS30_08205 [AOM77151.1]
  BFS30_10680 [AOM80727.1]
  BFS30_02095 [AOM76061.1]
  BFS30_01340 [AOM80569.1]
  BFS30_10650 [AOM77586.1]
  BFS30_02090 [AOM76060.1]
  BFS30_26065 [AOM80325.1]
  BFS30_14975 [AOM78366.1]
  BFS30_11835 [AOM77803.1]
  BFS30_06520 [AOM76849.1]
  BFS30_02070 (fragment) [AOM76056.1]
  BFS30_02100 [AOM76062.1]
  BFS30_17750 [AOM80852.1]
  BFS30_02170 [AOM76076.1]
  BFS30_10670 [AOM77590.1]
  BFS30_10660 [AOM77588.1]
  BFS30_26105 [AOM80333.1]
  BFS30_02025 (fragment) [AOM76047.1]
GT2+GH26
  BFS30_15360 [AOM78434.1]
GT4
  BFS30_11850 [AOM77806.1]
  BFS30_06525 [AOM76850.1]
  BFS30_13800 [AOM78147.1]
  BFS30_02000 [AOM76043.1]
  BFS30_01335 [AOM75931.1]
  BFS30_06890 [AOM76919.1]
  BFS30_06930 [AOM76926.1]
  BFS30_01290 [AOM75922.1]
  BFS30_01270 [AOM75919.1]
  BFS30_01310 [AOM75926.1]
  BFS30_09810 [AOM77439.1]
  BFS30_26100 [AOM80332.1]
  BFS30_09790 [AOM77435.1]
  BFS30_22365 (fragment) [AOM79658.1]
  BFS30_12240 [AOM77874.1]
  BFS30_09780 [AOM77433.1]
  BFS30_01995 [AOM76042.1]
GT5
  BFS30_10600 (fragment) [AOM80726.1]
  BFS30_16035 [AOM78555.1]
GT14
  BFS30_19925 (fragment) [AOM80903.1]
GT19
  BFS30_08685 [AOM77228.1]
GT28
  BFS30_10015 [AOM77473.1]
GT30
  BFS30_08220 [AOM77154.1]
GT32
  BFS30_25235 [AOM80174.1]
  BFS30_10695 [AOM77594.1]
  BFS30_25240 [AOM80175.1]
GT51
  BFS30_13280 [AOM78066.1]
  BFS30_23620 [AOM79887.1]
  BFS30_05045 [AOM76576.1]
  BFS30_11760 [AOM77790.1]
  BFS30_26320 [AOM80373.1]
GT119
  BFS30_10010 [AOM80718.1]
  BFS30_13565 [AOM78109.1]
GTnc
  BFS30_16140 [AOM78574.1]
  BFS30_26110 [AOM80334.1]
  BFS30_02325 [AOM76107.1]
  BFS30_02065 [AOM76055.1]
  BFS30_09785 [AOM77434.1]
  BFS30_26060 [AOM80324.1]
  BFS30_11200 [AOM77686.1]
PL1
  BFS30_01275 [AOM80568.1]
PL6
  BFS30_18155 [AOM78923.1]
  BFS30_00355 [AOM80550.1]
PL9
  BFS30_03555 [AOM76312.1]
  BFS30_21285 [AOM79469.1]
PL17
  BFS30_00305 [AOM75747.1]
PL29
  BFS30_18160 [AOM78924.1]
PL33
  BFS30_02990 [AOM76217.1]
PL36
  BFS30_15750 [AOM78502.1]
PL38
  BFS30_18130 [AOM78918.1]
PL42
  neuraminidase [AOM80927.1]
CE4
  BFS30_12880 [AOM77997.1]
CE9
  BFS30_10475 [AOM77553.1]
CE11
  BFS30_05340 [AOM76631.1]
CE14
  BFS30_04185 [AOM80635.1]
CE20
  BFS30_03735 [AOM80628.1]
  BFS30_09245 [AOM77331.1]
CBM13
  BFS30_03860 [AOM76365.1]
  BFS30_15130 [AOM78392.1]
CBM32
  BFS30_01160 [AOM75901.1]
  BFS30_04010 [AOM76390.1]
CBM48+GH13
  BFS30_10095 [AOM77487.1]
CBM50+CBM50+CBM50
  BFS30_17700 [AOM78847.1]
CBM66
  BFS30_03725 [AOM80627.1]